Organism: Oryza brachyantha
Source: MapMan bin assignment (PLAZA 5.0)

Sensing and signalling (10):
- LOC102699940 (cell cycle checkpoint protein RAD17)
- LOC102703253 (DNA topoisomerase 2-binding protein 1-A)
- LOC102708419 (cell cycle checkpoint control protein RAD9A)
- LOC102715669
- LOC102716787 (uncharacterized LOC102716787)
- LOC102717058 (uncharacterized LOC102717058)
- LOC102720860 (NAC domain-containing protein 73)
- LOC102721939 (serine/threonine-protein kinase ATR)
- OB01G10430
- OB02G12160

Crosslink (DPC) repair (2):
- LOC102709945 (tyrosyl-DNA phosphodiesterase 1)
- LOC102703312 (DNA-dependent metalloprotease WSS1)

Repair polymerase activities (7):
LOC102704895 LOC102721459 OB01G40410 OB03G34150 OB07G31080 OB08G28780 OB12G17740

Homologous recombination repair (33):
OB11G11440, OB05G13070, OB06G28810, LOC102714261, OB01G47430, OB06G29020, LOC102712301, OB08G26980, LOC102704508, OB01G41820, LOC102706989, LOC102719829, LOC102722851, LOC102701266, OB03G28250, LOC102699448, LOC102716099, OB08G14770, OB07G12480, LOC102715160, OB06G28830, LOC102707878, OB01G52560, LOC102699436, OB01G13850,
OB06G13060, OB05G11560, LOC102716246, OB06G35310, LOC102706993, LOC102701213, LOC102705076, OB05G28280

Nonhomologous end-joining (NHEJ) repair (7):
- LOC102701278 (ATP-dependent DNA helicase 2 subunit KU70)
- OB02G26830
- LOC102709705 (Werner Syndrome-like exonuclease)
- LOC102712066 (DNA repair protein XRCC4)
- OB04G31400
- LOC102700016 (DNA ligase 6)
- LOC102722199 (ATP-dependent DNA helicase 2 subunit KU80)

Base excision repair (17):
LOC102700368 LOC102700561 LOC102704748 LOC102707966 LOC102709936 LOC102710147 LOC102714693 LOC102714742 LOC102719560 LOC102721539 OB01G39070 OB01G42910 OB01G42920 OB02G41200 OB04G36270 OB06G12650 OB08G18870

Nucleotide excision repair (27):
- LOC102707868 (general transcription and DNA repair factor IIH subunit TFB2)
- OB02G11990
- LOC102717007 (DNA excision repair protein ERCC-1)
- LOC102702418 (ubiquitin C-terminal hydrolase 12-like)
- OB02G21580
- LOC102703621 (DNA excision repair protein CSB)
- LOC102714290 (general transcription and DNA repair factor IIH helicase subunit XPD)
- OB05G10650
- LOC102706645 (cyclin-H1-1)
- OB10G16450
- LOC102713407 (uncharacterized LOC102713407)
- OB01G12660
- LOC102721342 (DNA repair endonuclease UVH1)
- LOC102721034 (WD repeat-containing protein ATCSA-1-like)
- OB07G25390
- LOC102717716 (uncharacterized LOC102717716)
- LOC102711511 (DNA repair protein UVH3)
- LOC102721501 (ubiquitin C-terminal hydrolase 12-like)
- OB08G19780
- OB07G27920
- LOC102719132 (ubiquitin C-terminal hydrolase 12-like)
- OB05G23190
- LOC102716825 (general transcription and DNA repair factor IIH helicase subunit XPB1-like)
- LOC102701100 (DNA repair protein RAD4)
- LOC102705432 (general transcription factor IIH subunit 2)
- OB05G35430
- LOC102704860 (ubiquitin C-terminal hydrolase 13-like)

Mismatch repair (6):
LOC102715367, LOC102713228, LOC102704890, OB09G16400, LOC102713241, OB04G36990

Interstrand crosslink (ICL) repair (2):
OB09G25540, OB04G18410

Photoreactivation (2):
OB02G17260, OB10G12750

MapMan bin: DNA damage response
Identifier: 14
Child terms with annotated genes: DNA damage response > DNA damage sensing and signalling (10); DNA damage response > DNA-protein crosslink (DPC) repair (2); DNA damage response > DNA repair polymerase activities (7); DNA damage response > homologous recombination repair (HR) (33); DNA damage response > nonhomologous end-joining (NHEJ) repair (7); DNA damage response > base excision repair (BER) (17); DNA damage response > nucleotide excision repair (NER) (27); DNA damage response > mismatch repair (MMR) (6); DNA damage response > interstrand crosslink (ICL) repair (2); DNA damage response > photoreactivation (2)
